# Phytohormone action > signalling peptides > NCRP (non-cysteine-rich-peptide) category > PIP/PIPL-peptide activity > PIP/PIPL peptide receptor (RLK7)

Organism: Digitaria exilis
Source: MapMan bin assignment (PLAZA 5.0)

Genes assigned to this bin (2):
- Dexi3A01G0036410
- Dexi3B01G0038340

Identifier: 11.10.1.1.2
Parent bin: Phytohormone action > signalling peptides > NCRP (non-cysteine-rich-peptide) category > PIP/PIPL-peptide activity
